A KEGG organism pathway
Organism: Parvimonas micra (Prokaryotes > Bacteria > other Bacillota > Parvimonas)
Derived from the reference map by orthology, which does not show that the pathway is active here.

[Reaction sequence 1]
(1) Glycerone phosphate <=> D-Glyceraldehyde 3-phosphate. D-Glyceraldehyde 3-phosphate <=> Glycerone phosphate (R01015, EC 5.3.1.1). Catalysed by triosephosphate isomerase (TIM): tpiA (NW74_03505).
(2) D-Glyceraldehyde 3-phosphate <=> 3-Phospho-D-glyceroyl phosphate. D-Glyceraldehyde 3-phosphate + Orthophosphate + NAD+ <=> 3-Phospho-D-glyceroyl phosphate + NADH + H+ (R01061, EC 1.2.1.12). Catalysed by glyceraldehyde 3-phosphate dehydrogenase (phosphorylating): NW74_03495.
(3) 3-Phospho-D-glyceroyl phosphate <=> 3-Phospho-D-glycerate. ATP + 3-Phospho-D-glycerate <=> ADP + 3-Phospho-D-glyceroyl phosphate (R01512, EC 2.7.2.3). Catalysed by phosphoglycerate kinase: pgk (NW74_03500).
(4) 3-Phospho-D-glycerate <=> 2-Phospho-D-glycerate. 2-Phospho-D-glycerate <=> 3-Phospho-D-glycerate (R01518, EC 5.4.2.11). Catalysed by 2,3-bisphosphoglycerate-dependent phosphoglycerate mutase: gpmA (NW74_01390).
(5) 2-Phospho-D-glycerate <=> Phosphoenolpyruvate. 2-Phospho-D-glycerate <=> Phosphoenolpyruvate + H2O (R00658, EC 4.2.1.11). Catalysed by enolase 1/2/3: eno (NW74_03510).
(6) Phosphoenolpyruvate => Pyruvate. ATP + Pyruvate <=> ADP + Phosphoenolpyruvate (R00200, EC 2.7.1.40). Catalysed by pyruvate kinase: NW74_04255.

[Reaction sequence 2]
(1) Pyruvate + Thiamin diphosphate => 2-(alpha-Hydroxyethyl)thiamine diphosphate. Pyruvate + Thiamin diphosphate <=> 2-(alpha-Hydroxyethyl)thiamine diphosphate + CO2 (R00014, EC 1.2.4.1). Catalysed by pyruvate dehydrogenase E1 component subunit alpha: NW74_05180; pyruvate dehydrogenase E1 component subunit beta: NW74_05175.
(2) 2-(alpha-Hydroxyethyl)thiamine diphosphate + Enzyme N6-(lipoyl)lysine <=> [Dihydrolipoyllysine-residue acetyltransferase] S-acetyldihydrolipoyllysine + Thiamin diphosphate (R03270, EC 1.2.4.1). Catalysed by pyruvate dehydrogenase E1 component subunit alpha: NW74_05180; pyruvate dehydrogenase E1 component subunit beta: NW74_05175.
(3) [Dihydrolipoyllysine-residue acetyltransferase] S-acetyldihydrolipoyllysine <=> Acetyl-CoA + Enzyme N6-(dihydrolipoyl)lysine. Acetyl-CoA + Enzyme N6-(dihydrolipoyl)lysine <=> CoA + [Dihydrolipoyllysine-residue acetyltransferase] S-acetyldihydrolipoyllysine (R02569, EC 2.3.1.12). Catalysed by pyruvate dehydrogenase E2 component (dihydrolipoyllysine-residue acetyltransferase): NW74_05170.
* Alternative to steps 1-3: Pyruvate => Acetyl-CoA. Pyruvate + CoA + NAD+ <=> Acetyl-CoA + CO2 + NADH + H+ (R00209, EC 1.2.1.104). Catalysed by pyruvate dehydrogenase E1 component subunit alpha: NW74_05180; pyruvate dehydrogenase E1 component subunit beta: NW74_05175; dihydrolipoyl dehydrogenase: NW74_01935, NW74_05165; pyruvate dehydrogenase E2 component (dihydrolipoyllysine-residue acetyltransferase): NW74_05170.
(4) Enzyme N6-(dihydrolipoyl)lysine <=> Enzyme N6-(lipoyl)lysine. Enzyme N6-(dihydrolipoyl)lysine + NAD+ <=> Enzyme N6-(lipoyl)lysine + NADH + H+ (R07618, EC 1.8.1.4). Catalysed by dihydrolipoyl dehydrogenase: NW74_01935, NW74_05165.

[Reaction sequence 3 (genes listed for only part of it)]
(1) alpha-D-Glucose => alpha-D-Glucose 6-phosphate. Reaction R01786 or R02189 or R09085. No gene is listed for this step.
(2) alpha-D-Glucose 6-phosphate <=> D-Fructose 6-phosphate (R13199, EC 5.3.1.9). Catalysed by glucose-6-phosphate isomerase: NW74_01760.
(3) D-Fructose 6-phosphate => D-Fructose 1,6-bisphosphate. ATP + D-Fructose 6-phosphate <=> ADP + D-Fructose 1,6-bisphosphate (R00756, EC 2.7.1.11). Catalysed by 6-phosphofructokinase 1: NW74_04260.
(4) D-Fructose 1,6-bisphosphate <=> Glycerone phosphate + D-Glyceraldehyde 3-phosphate (R01068, EC 4.1.2.13). Catalysed by fructose-bisphosphate aldolase, class I: NW74_07410.
(5) Glycerone phosphate <=> D-Glyceraldehyde 3-phosphate. Reaction R01015 (tpiA), as in step 1 of reaction sequence 1.
(6) D-Glyceraldehyde 3-phosphate <=> 3-Phospho-D-glyceroyl phosphate. Reaction R01061 (NW74_03495), as in step 2 of reaction sequence 1.
(7) 3-Phospho-D-glyceroyl phosphate <=> 3-Phospho-D-glycerate. Reaction R01512 (pgk), as in step 3 of reaction sequence 1.
(8) 3-Phospho-D-glycerate <=> 2-Phospho-D-glycerate. Reaction R01518 (gpmA), as in step 4 of reaction sequence 1.
(9) 2-Phospho-D-glycerate <=> Phosphoenolpyruvate. Reaction R00658 (eno), as in step 5 of reaction sequence 1.
(10) Phosphoenolpyruvate => Pyruvate. Reaction R00200 (NW74_04255), as in step 6 of reaction sequence 1.

[Further reactions]
* D-Fructose 1,6-bisphosphate => D-Fructose 6-phosphate. D-Fructose 1,6-bisphosphate + H2O <=> D-Fructose 6-phosphate + Orthophosphate (R00762, EC 3.1.3.11). Catalysed by fructose-1,6-bisphosphatase II: NW74_07305.
* alpha-D-Glucose 6-phosphate <=> beta-D-Glucose 6-phosphate (R02739, EC 5.3.1.9). Catalysed by glucose-6-phosphate isomerase: NW74_01760.
* alpha-D-Glucose 6-phosphate <=> beta-D-Fructose 6-phosphate (R02740, EC 5.3.1.9). Catalysed by glucose-6-phosphate isomerase: NW74_01760.
* Pyruvate <=> Phosphoenolpyruvate. ATP + Pyruvate + Orthophosphate <=> AMP + Phosphoenolpyruvate + Diphosphate (R00206, EC 2.7.9.1). Catalysed by pyruvate, orthophosphate dikinase: NW74_01545.
* Acetaldehyde <=> Acetate. Acetaldehyde + NAD+ + H2O <=> Acetate + NADH + H+ (R00710, EC 1.2.1.3). Catalysed by aldehyde dehydrogenase (NAD+): NW74_01695.
* Ethanol <=> Acetaldehyde. Ethanol + NAD+ <=> Acetaldehyde + NADH + H+ (R00754, EC 1.1.1.1). Catalysed by alcohol dehydrogenase, propanol-preferring: adhP (NW74_00650).
* D-Glucose 1-phosphate <=> alpha-D-Glucose 6-phosphate (R00959, EC 5.4.2.2). Catalysed by phosphoglucomutase: NW74_05100.

This pathway is Glycolysis / Gluconeogenesis - Parvimonas micra.
KEGG pathway pmic00010
Class: Metabolism > Carbohydrate metabolism

[Modules complete in this genome]
* Glycolysis, core module involving three-carbon compounds (M00002)
* Pyruvate oxidation, pyruvate => acetyl-CoA (M00307)
